Pathway: Pyruvate metabolism - Burkholderia territorii
KEGG pathway btei00620
Organism: Burkholderia territorii (Prokaryotes > Bacteria > Betaproteobacteria > Burkholderia)
Derived from the reference map by orthology, which does not show that the pathway is active here.
Class: Metabolism > Carbohydrate metabolism

Pyruvate oxidation, pyruvate => acetyl-CoA (module M00307, complete in this genome)
1. Pyruvate + Thiamin diphosphate => 2-(alpha-Hydroxyethyl)thiamine diphosphate. Pyruvate + Thiamin diphosphate <=> 2-(alpha-Hydroxyethyl)thiamine diphosphate + CO2 (R00014, EC 1.2.4.1). Catalysed by pyruvate dehydrogenase E1 component subunit alpha: WS51_27935; pyruvate dehydrogenase E1 component subunit beta: WS51_27930; pyruvate dehydrogenase E1 component: aceE (WS51_21025).
2. 2-(alpha-Hydroxyethyl)thiamine diphosphate + Enzyme N6-(lipoyl)lysine <=> [Dihydrolipoyllysine-residue acetyltransferase] S-acetyldihydrolipoyllysine + Thiamin diphosphate (R03270, EC 1.2.4.1). Catalysed by pyruvate dehydrogenase E1 component subunit alpha: WS51_27935; pyruvate dehydrogenase E1 component subunit beta: WS51_27930; pyruvate dehydrogenase E1 component: aceE.
3. [Dihydrolipoyllysine-residue acetyltransferase] S-acetyldihydrolipoyllysine <=> Acetyl-CoA + Enzyme N6-(dihydrolipoyl)lysine. Acetyl-CoA + Enzyme N6-(dihydrolipoyl)lysine <=> CoA + [Dihydrolipoyllysine-residue acetyltransferase] S-acetyldihydrolipoyllysine (R02569, EC 2.3.1.12). Catalysed by pyruvate dehydrogenase E2 component (dihydrolipoyllysine-residue acetyltransferase): WS51_19585, WS51_21020, WS51_27925.
- Alternative to steps 1-3: Pyruvate => Acetyl-CoA. Pyruvate + CoA + NAD+ <=> Acetyl-CoA + CO2 + NADH + H+ (R00209, EC 1.2.1.104). Catalysed by pyruvate dehydrogenase E1 component subunit alpha: WS51_27935; pyruvate dehydrogenase E1 component subunit beta: WS51_27930; pyruvate dehydrogenase E1 component: aceE; dihydrolipoyl dehydrogenase: WS51_16585, WS51_17815, WS51_21015; pyruvate dehydrogenase E2 component (dihydrolipoyllysine-residue acetyltransferase): WS51_19585, WS51_21020, WS51_27925.
4. Enzyme N6-(dihydrolipoyl)lysine <=> Enzyme N6-(lipoyl)lysine. Enzyme N6-(dihydrolipoyl)lysine + NAD+ <=> Enzyme N6-(lipoyl)lysine + NADH + H+ (R07618, EC 1.8.1.4). Catalysed by dihydrolipoyl dehydrogenase: WS51_16585, WS51_17815, WS51_21015.

Phosphate acetyltransferase-acetate kinase pathway, acetyl-CoA => acetate (module M00579, complete in this genome)
1. Acetyl-CoA <=> Acetyl phosphate. Acetyl-CoA + Orthophosphate <=> CoA + Acetyl phosphate (R00230, EC 2.3.1.8). Catalysed by phosphate acetyltransferase: WS51_27745.
2. Acetyl phosphate <=> Acetate. ATP + Acetate <=> ADP + Acetyl phosphate (R00315, EC 2.7.2.1). Catalysed by acetate kinase: WS51_27720.

CAM (Crassulacean acid metabolism), dark (module M00168, complete in this genome)
1. Phosphoenolpyruvate + CO2 => Oxaloacetate. Orthophosphate + Oxaloacetate <=> H2O + Phosphoenolpyruvate + CO2 (R00345, EC 4.1.1.31). Catalysed by phosphoenolpyruvate carboxylase: WS51_22375.
2. Oxaloacetate <=> (S)-Malate. (S)-Malate + NAD+ <=> Oxaloacetate + NADH + H+ (R00342, EC 1.1.1.37). Catalysed by malate dehydrogenase: WS51_03095, WS51_28535.

Further reactions
- (S)-Malate <=> Pyruvate + CO2. (S)-Malate + NADP+ <=> Pyruvate + CO2 + NADPH + H+ (R00216, EC 1.1.1.40). Catalysed by malate dehydrogenase (oxaloacetate-decarboxylating)(NADP+): WS51_08505, WS51_11985, WS51_13500.
- Pyruvate <=> Phosphoenolpyruvate. ATP + Pyruvate + H2O <=> AMP + Phosphoenolpyruvate + Orthophosphate (R00199, EC 2.7.9.2). Catalysed by pyruvate, water dikinase: WS51_20350, WS51_27495.
- Phosphoenolpyruvate => Pyruvate. ATP + Pyruvate <=> ADP + Phosphoenolpyruvate (R00200, EC 2.7.1.40). Catalysed by pyruvate kinase: WS51_23560.
- Acetyl phosphate => Acetate. Acetyl phosphate + H2O <=> Acetate + Orthophosphate (R00317, EC 3.6.1.7). Catalysed by acylphosphatase: WS51_10350.
- Acetate <=> Acetyl adenylate. ATP + Acetate <=> Diphosphate + Acetyl adenylate (R00316, EC 6.2.1.1). Catalysed by acetyl-CoA synthetase: WS51_08135, WS51_16915, WS51_21320, WS51_27940, WS51_29345, WS51_29895.
- Acetyl adenylate <=> Acetyl-CoA. Acetyl adenylate + CoA <=> AMP + Acetyl-CoA (R00236, EC 6.2.1.1). Catalysed by acetyl-CoA synthetase: WS51_08135, WS51_16915, WS51_21320, WS51_27940, WS51_29345, WS51_29895.
- Acetyl-CoA => Acetoacetyl-CoA. 2 Acetyl-CoA <=> CoA + Acetoacetyl-CoA (R00238, EC 2.3.1.9). Catalysed by acetyl-CoA C-acetyltransferase: WS51_19350, WS51_24210, WS51_26465, WS51_29905.
- Acetyl-CoA => (S)-Malate. (S)-Malate + CoA <=> Acetyl-CoA + H2O + Glyoxylate (R00472, EC 2.3.3.9). Catalysed by malate synthase: WS51_10705, WS51_20595.
- Pyruvate => Acetate. Pyruvate + Ubiquinone + H2O <=> Acetate + Ubiquinol + CO2 (R03145, EC 1.2.5.1). Catalysed by pyruvate dehydrogenase (quinone): WS51_00825, WS51_27305.
- Acetate <=> Acetyl-CoA. Succinyl-CoA + Acetate <=> Acetyl-CoA + Succinate (R10343, EC 2.8.3.18). Catalysed by succinyl-CoA:acetate CoA-transferase: WS51_03945.
- Acetyl-CoA => Malonyl-CoA. ATP + Acetyl-CoA + HCO3- <=> ADP + Orthophosphate + Malonyl-CoA (R00742, EC 6.4.1.2). Catalysed by acetyl-CoA carboxylase, biotin carboxylase subunit: WS51_13375; acetyl-CoA carboxylase carboxyl transferase subunit alpha: WS51_20735; acetyl-CoA carboxylase carboxyl transferase subunit beta: WS51_03235; acetyl-CoA carboxylase biotin carboxyl carrier protein: WS51_13380.
- Acetyl-CoA => alpha-Isopropylmalate. alpha-Isopropylmalate + CoA <=> Acetyl-CoA + 3-Methyl-2-oxobutanoic acid + H2O (R01213, EC 2.3.3.13). Catalysed by 2-isopropylmalate synthase: WS51_21680, WS51_24420.
- (R)-Lactate => Pyruvate. (R)-Lactate + 2 Ferricytochrome c <=> Pyruvate + 2 Ferrocytochrome c + 2 H+ (R00197, EC 1.1.2.4). Catalysed by D-lactate dehydrogenase (cytochrome): WS51_13975.
- (R)-Lactate <=> Pyruvate. (R)-Lactate + NAD+ <=> Pyruvate + NADH + H+ (R00704, EC 1.1.1.28). Catalysed by D-lactate dehydrogenase: WS51_14405.
- Phosphoenolpyruvate => Pyruvate. Nucleoside triphosphate + Pyruvate <=> NDP + Phosphoenolpyruvate (R02320, EC 2.7.1.40). Catalysed by pyruvate kinase: WS51_23560.
- Oxaloacetate <=> Phosphoenolpyruvate. GTP + Oxaloacetate <=> GDP + Phosphoenolpyruvate + CO2 (R00431, EC 4.1.1.32). Catalysed by phosphoenolpyruvate carboxykinase (GTP): WS51_05550.
- Oxaloacetate <=> Phosphoenolpyruvate. ITP + Oxaloacetate <=> IDP + Phosphoenolpyruvate + CO2 (R00726, EC 4.1.1.32). Catalysed by phosphoenolpyruvate carboxykinase (GTP): WS51_05550.
- (S)-Malate <=> Fumarate. (S)-Malate <=> Fumarate + H2O (R01082, EC 4.2.1.2). Catalysed by fumarate hydratase, class I: WS51_21335; fumarate hydratase, class II: WS51_15695.
- (S)-Malate <=> Oxaloacetate. (S)-Malate + FAD <=> Oxaloacetate + FADH2 (R01257, EC 1.1.5.4). Catalysed by malate dehydrogenase (quinone): WS51_00615.
- Ethanol <=> Acetaldehyde. Ethanol + NADP+ <=> Acetaldehyde + NADPH + H+ (R00746, EC 1.1.1.2). Catalysed by alcohol dehydrogenase (NADP+): WS51_25880.
- Acetaldehyde <=> Acetyl-CoA. Acetaldehyde + CoA + NAD+ <=> Acetyl-CoA + NADH + H+ (R00228, EC 1.2.1.10). Catalysed by acetaldehyde/propanal dehydrogenase: WS51_00565, WS51_05700.
- Acetaldehyde <=> Acetate. Acetaldehyde + NAD+ + H2O <=> Acetate + NADH + H+ (R00710, EC 1.2.1.3). Catalysed by aldehyde dehydrogenase (NAD+): WS51_01145, WS51_19250, WS51_22345, WS51_28700.
- Acetaldehyde <=> Acetate. Acetaldehyde + NADP+ + H2O <=> Acetate + NADPH + H+ (R00711, EC 1.2.1.-). Catalysed by aldehyde dehydrogenase: WS51_11485.
- Ethanol <=> Acetaldehyde. Ethanol + NAD+ <=> Acetaldehyde + NADH + H+ (R00754, EC 1.1.1.1). Catalysed by S-(hydroxymethyl)glutathione dehydrogenase / alcohol dehydrogenase: WS51_28960; alcohol dehydrogenase, propanol-preferring: WS51_05475, WS51_08530, WS51_19265, WS51_27685.
- (R)-S-Lactoylglutathione => (R)-Lactate. (R)-S-Lactoylglutathione + H2O <=> Glutathione + (R)-Lactate (R01736, EC 3.1.2.6). Catalysed by hydroxyacylglutathione hydrolase: WS51_11830, WS51_16770.
- (R)-Lactaldehyde <=> Methylglyoxal. (R)-Lactaldehyde + NAD+ <=> Methylglyoxal + NADH + H+ (R02527, EC 1.1.1.79). Catalysed by glyoxylate/hydroxypyruvate reductase: WS51_25120, WS51_28760.
- Methylglyoxal => Pyruvate. Methylglyoxal + NAD+ + H2O <=> Pyruvate + NADH + H+ (R00203, EC 1.2.1.22). Catalysed by lactaldehyde dehydrogenase / glycolaldehyde dehydrogenase: WS51_00875.
- (S)-Lactaldehyde => (S)-Lactate. (S)-Lactaldehyde + NAD+ + H2O <=> (S)-Lactate + NADH + H+ (R01446, EC 1.2.1.22). Catalysed by lactaldehyde dehydrogenase / glycolaldehyde dehydrogenase: WS51_00875.
- (R)-S-Lactoylglutathione <=> Methylglyoxal. (R)-S-Lactoylglutathione <=> Glutathione + Methylglyoxal (R02530, EC 4.4.1.5). Catalysed by lactoylglutathione lyase: WS51_23905.
- Ethanol <=> Acetaldehyde. Ethanol + 2 Ferricytochrome c <=> 2 Ferrocytochrome c + Acetaldehyde + 2 H+ (R05198, EC 1.1.2.8). Catalysed by alcohol dehydrogenase (cytochrome c): WS51_29325.

Other genes on the map
- WS51_15770: D-glycerate dehydrogenase [K00090; EC 1.1.1.79, 1.1.1.81, 1.1.1.215]
- WS51_19130: D-glycerate dehydrogenase [K00090; EC 1.1.1.79, 1.1.1.81, 1.1.1.215]

Modules complete in this genome
- Phosphate acetyltransferase-acetate kinase pathway, acetyl-CoA => acetate (M00579)
- CAM (Crassulacean acid metabolism), dark (M00168)
- Pyruvate oxidation, pyruvate => acetyl-CoA (M00307)
